A KEGG organism pathway
Organism: Entomospira nematocerorum (Prokaryotes > Bacteria > Spirochaetota > Entomospira)
Genes are placed on KEGG's reference pathway by orthology. The organism may not use every step.
Only part of this genome's gene assignments is listed here.

[Reactions]
  D-Mannose => D-Mannose 6-phosphate. ATP + D-Mannose <=> ADP + D-Mannose 6-phosphate (R01326, EC 2.7.1.1). Catalysed by hexokinase: PVA44_06975.
  D-Fructose 6-phosphate <=> D-Mannose 6-phosphate. D-Mannose 6-phosphate <=> D-Fructose 6-phosphate (R00772, EC 5.3.1.8). Catalysed by mannose-6-phosphate isomerase: manA (PVA44_03845).
  D-Fructose => D-Fructose 6-phosphate. ATP + D-Fructose <=> ADP + D-Fructose 6-phosphate (R00760, EC 2.7.1.1). Catalysed by hexokinase: PVA44_06975.
  D-Fructose 6-phosphate => D-Fructose 1,6-bisphosphate. ATP + D-Fructose 6-phosphate <=> ADP + D-Fructose 1,6-bisphosphate (R00756, EC 2.7.1.11). Catalysed by 6-phosphofructokinase 1: PVA44_01905.
  D-Fructose 6-phosphate <=> D-Fructose 1,6-bisphosphate. Diphosphate + D-Fructose 6-phosphate <=> Orthophosphate + D-Fructose 1,6-bisphosphate (R00764, EC 2.7.1.90). Catalysed by diphosphate-dependent phosphofructokinase: PVA44_03605.
  D-Glyceraldehyde 3-phosphate <=> Glycerone phosphate (R01015, EC 5.3.1.1). Catalysed by triosephosphate isomerase (TIM): tpiA (PVA44_03975).
  D-Allose 6-phosphate <=> D-Allulose 6-phosphate (R09030, EC 5.3.1.6). Catalysed by ribose 5-phosphate isomerase B: rpiB (PVA44_02040).

This pathway is Fructose and mannose metabolism - Entomospira nematocerorum.
KEGG pathway enem00051
Class: Metabolism > Carbohydrate metabolism
